One subsystem of EMBL GEMs Mycobacterium terrae CIP 104321, a genome-scale metabolic model of Mycobacterium terrae CIP 104321: 10 reactions and 12 genes.
The model file names no subsystems; reactions are grouped by the subsystem or pathway that their identifiers have in BiGG, VMH, KEGG or MetaCyc, so a group may be only a fragment of its pathway.

- Acetate + ATP ⇌ Acetyl phosphate + ADP in the cytosol. Acetate kinase (EC 2.7.2.15), encoded by WP_085261397.1.
- Acetyl-CoA + Phosphate ⇌ Acetyl phosphate + CoA in the cytosol. Phosphotransacetylase (EC 2.3.1.8), encoded by WP_085261396.1.
- Acetate + ATP + CoA → Acetyl-CoA + AMP + Diphosphate in the cytosol. Acetyl-CoA synthetase (EC 6.2.1.1), encoded by WP_085259132.1 or WP_085260321.1.
- Acetaldehyde + CoA + NAD+ ⇌ Acetyl-CoA + H+ + NADH in the cytosol. Acetaldehyde dehydrogenase (acetylating) (EC 1.2.1.10), encoded by WP_085261528.1.
- FAD + L-Malate → FADH2 + Oxaloacetate in the cytosol. (S)-Malate:(acceptor) oxidoreductase (EC 1.1.5.4), encoded by WP_085261000.1.
- Reduced glutathione + D-Lactaldehyde + NAD+ ⇌ H+ + (R)-S-Lactoylglutathione + NADH in the cytosol. D-Lactaldehyde NAD+ oxidoreductase (glutathione-formylating), encoded by WP_085261274.1 or WP_085261850.1.
- L-Lactate + 2 Ferricytochrome c → Pyruvate + 2 Ferrocytochrome c C42H53FeN8O6S2 in the cytosol. L LACD, encoded by WP_085261799.1.
- H+ + Pyruvate → Acetaldehyde + CO2 in the cytosol. Pyruvate decarboxylase (EC 4.1.1.1), encoded by WP_085259226.1.
- Acetaldehyde + H+ + NADH → Ethanol + NAD+ in the cytosol. Alcohol dehydrogenase  reverse rxn  acetaldehyde   ethanol (EC 1.1.1.71), encoded by WP_085259433.1 or WP_085260574.1.
- Ethanol + NAD+ ⇌ Acetaldehyde + H+ + NADH in the cytosol. Alcohol dehydrogenase (ethanol) (EC 1.1.1.71), encoded by WP_085259433.1 or WP_085260574.1 or WP_085261274.1 or WP_085261850.1.

Subsystem: Pyruvate metabolism